Organism: Blautia hansenii DSM 20583. Proteins placed by automatic annotation (unreviewed entries).

Other members. Genes: mtnN (BLAHAN_07055, C9LC97)

Pathway: L-methionine biosynthesis via salvage pathway (amino-acid biosynthesis) in Blautia hansenii DSM 20583.
